Organism: Nocardia panacis. Proteins placed by automatic annotation (unreviewed entries).

Sub-pathway: 2-oxobutanoate from L-threonine
Step 1 of 1: threonine ammonia-lyase (EC 4.3.1.19). Genes: ilvA (D5S18_31425, A0A3A4KAJ7)
  L-threonine = 2-oxobutanoate + NH4(+) [RHEA:22108]

Sub-pathway: L-isoleucine from 2-oxobutanoate
Step 1 of 4: acetolactate synthase (EC 2.2.1.6). Genes: D5S18_27490 (A0A3A4K356), ilvN (D5S18_16480, A0A3A4K7K2), D5S18_16485 (A0A3A4KAE5), D5S18_11525 (A0A3A4KEV7), iolD (D5S18_16385, A0A3A4KG83)
  2 pyruvate + H(+) = (2S)-2-acetolactate + CO2 [RHEA:25249]
Step 2 of 4: ketol-acid reductoisomerase (NADP(+)) (EC 1.1.1.86); ketol-acid reductoisomerase [NAD(P)(+)] (EC 1.1.1.383). Genes: ilvC (D5S18_16475, A0A3A4K3Z7)
  (2R)-2,3-dihydroxy-3-methylbutanoate + NADP(+) = (2S)-2-acetolactate + NADPH + H(+) [RHEA:22068]
  (2R,3R)-2,3-dihydroxy-3-methylpentanoate + NADP(+) = (S)-2-ethyl-2-hydroxy-3-oxobutanoate + NADPH + H(+) [RHEA:13493]
Step 3 of 4: dihydroxy-acid dehydratase (EC 4.2.1.9). Genes: ilvD (D5S18_16495, A0A3A4KLU7)
  (2R)-2,3-dihydroxy-3-methylbutanoate = 3-methyl-2-oxobutanoate + H2O [RHEA:24809]
  (2R,3R)-2,3-dihydroxy-3-methylpentanoate = (S)-3-methyl-2-oxopentanoate + H2O [RHEA:27694]
Step 4 of 4: branched-chain-amino-acid transaminase (EC 2.6.1.42). Genes: D5S18_30830 (A0A3A4JZW6)
  L-isoleucine + 2-oxoglutarate = (S)-3-methyl-2-oxopentanoate + L-glutamate [RHEA:24801]
  L-valine + 2-oxoglutarate = 3-methyl-2-oxobutanoate + L-glutamate [RHEA:24813]
  L-leucine + 2-oxoglutarate = 4-methyl-2-oxopentanoate + L-glutamate [RHEA:18321]

Pathway: L-isoleucine biosynthesis (amino-acid biosynthesis) in Nocardia panacis.
